RNA biosynthesis > transcriptional regulation > phosphatase-type transcription factor (DBP)
Calamus simplicifolius, MapMan bin assignment (PLAZA 5.0)

Identifier: 15.5.36
Parent bin: RNA biosynthesis > transcriptional regulation

Genes assigned to this bin (12):
CALSI_Maker00012674, CALSI_Maker00015627, CALSI_Maker00019072, CALSI_Maker00020131, CALSI_Maker00024925, CALSI_Maker00026869, CALSI_Maker00031917, CALSI_Maker00041176, CALSI_Maker00043314, CALSI_Maker00043555, CALSI_Maker00046605, CALSI_Maker00050203
